Riboflavin/FAD biosynthesis in Mumia ZJ1417

Genome GCF_014127285.1 (Actinomycetota); 8 of 12 orthologous groups present.

- ribA, GTP cyclohydrolase II (COG0807; EC 3.5.4.25): H4N58_RS08665 (WP_167251828.1, 206 aa), H4N58_RS09195 (WP_167009066.1, 430 aa)
  GTP + 4 H2O = 2,5-diamino-6-hydroxy-4-(5-phosphoribosylamino)-pyrimidine + formate + 2 phosphate + 3 H(+)
- RibD1, Diaminohydroxyphosphoribosylaminopyrimidine deaminase (COG0117; EC 3.5.4.26): H4N58_RS09180 (WP_167009389.1, 334 aa)
  2,5-diamino-6-hydroxy-4-(5-phosphoribosylamino)-pyrimidine + H2O + H(+) = 5-amino-6-(5-phospho-D-ribosylamino)uracil + NH4(+)
- RibD2, 5-amino-6-(5-phosphoribosylamino)uracil reductase (COG1985; EC 1.1.1.193): H4N58_RS08660 (WP_167008799.1, 230 aa), H4N58_RS09180 (WP_167009389.1, 334 aa)
  5-amino-6-(5-phospho-D-ribitylamino)uracil + NADP(+) = 5-amino-6-(5-phospho-D-ribosylamino)uracil + NADPH + H(+)
- RibB, 3,4-dihydroxy-2-butanone 4-phosphate synthase (COG0108; EC 4.1.99.12): H4N58_RS09195 (WP_167009066.1, 430 aa)
  D-ribulose 5-phosphate = (2S)-2-hydroxy-3-oxobutyl phosphate + formate + H(+)
- RibE, 6,7-dimethyl-8-ribityllumazine synthase (COG0054; EC 2.5.1.78): H4N58_RS09200 (WP_167251781.1, 157 aa)
  (2S)-2-hydroxy-3-oxobutyl phosphate + 5-amino-6-(D-ribitylamino)uracil = 6,7-dimethyl-8-(1-D-ribityl)lumazine + phosphate + 2 H2O + H(+)
- RibC, Riboflavin synthase (COG0307; EC 2.5.1.9): H4N58_RS09185 (WP_167009059.1, 202 aa)
  2 6,7-dimethyl-8-(1-D-ribityl)lumazine + H(+) = 5-amino-6-(D-ribitylamino)uracil + riboflavin
- RibF1, FAD synthase (COG0196; EC 2.7.7.2): H4N58_RS12370 (WP_243845088.1, 319 aa)
  FMN + ATP + H(+) = FAD + diphosphate
- RibL, FAD synthase (COG0615; EC 2.7.7.2): H4N58_RS04185 (WP_255490694.1, 151 aa), H4N58_RS09895 (WP_167002613.1, 133 aa)
  FMN + ATP + H(+) = FAD + diphosphate
Not found in this genome: gch3 (COG2429), ArfB (COG1402), RibCA (COG1731), RifK (COG1339)
